7-cyano-7-deazaguanine biosynthesis in Flavobacterium frigoris

Class: Purine metabolism. Proteins placed by automatic annotation (unreviewed entries).

Member: 6-carboxytetrahydropterin synthase (EC 4.1.2.50). Genes: SAMN05444355_101460 (A0A1H9DEF1), SAMN05444355_1186 (A0A1H9QUZ7)
  7,8-dihydroneopterin 3'-triphosphate + H2O = 6-carboxy-5,6,7,8-tetrahydropterin + triphosphate + acetaldehyde + 2 H(+) [RHEA:27966]
Member: 7-carboxy-7-deazaguanine synthase (EC 4.3.99.3). Genes: queE (SAMN05444355_101653, A0A1H9E2F9)
  6-carboxy-5,6,7,8-tetrahydropterin + H(+) = 7-carboxy-7-carbaguanine + NH4(+) [RHEA:27974]
